Organism: Magnetococcus marinus MC-1, genome GCF_000014865.1 (Alphaproteobacteria); 6 of 9 orthologous groups of one pathway present.

- UbiC, Chorismate lyase (COG3161; EC 4.1.3.40): MMC1_RS01245 (WP_011711938.1, 184 aa)
- UbiA, 4-hydroxybenzoate polyprenyltransferase (COG0382; EC 2.5.1.39): MMC1_RS01250 (WP_011711939.1, 291 aa)
- UbiD, 3-polyprenyl-4-hydroxybenzoate decarboxylase catalytic subunit (COG0043; EC 4.1.1.98): MMC1_RS01260 (WP_011711941.1, 618 aa)
- UbiX, 3-polyprenyl-4-hydroxybenzoate decarboxylase partner subunit (COG0163; EC 2.5.1.129): MMC1_RS04210 (WP_011712504.1, 209 aa)
- AarF, Probable protein kinase of UbiI (COG0661): MMC1_RS17905 (WP_081436353.1, 545 aa)
- UbiG, 2-polyprenyl-6-hydroxyphenol methylase (COG2227; EC 2.1.1.222): MMC1_RS07290 (WP_011713091.1, 251 aa), MMC1_RS10035 (WP_011713611.1, 204 aa), MMC1_RS10915 (WP_041641168.1, 242 aa), MMC1_RS12680 (WP_011714095.1, 229 aa), MMC1_RS13040 (WP_011714168.1, 388 aa), MMC1_RS15535 (WP_011714588.1, 304 aa), MMC1_RS15595 (WP_011714600.1, 378 aa), MMC1_RS15995 (WP_011714675.1, 275 aa), MMC1_RS17570 (WP_011714974.1, 271 aa)
Not found in this genome: UbiH (COG0654), COQ7 (COG2941), COQ4 (COG5031)

Pathway or system: Ubiquinone biosynthesis.
